L-asparagine biosynthesis in Actinobacillus lignieresii

Class: Amino-acid biosynthesis. Proteins placed by automatic annotation (unreviewed entries).

Sub-pathway: L-asparagine from L-aspartate (ammonia route)
Step 1 of 1: aspartate--ammonia ligase (EC 6.3.1.1). Genes: asnA (NCTC4191_02041, A0A380U458)
  L-aspartate + NH4(+) + ATP = L-asparagine + AMP + diphosphate + H(+) [RHEA:11372]
